# PEQU_14090 targets

Organism: Phalaenopsis equestris
Source: PlantRegMap

Genes with the motif in their promoter (188):
PEQU_22686, PEQU_18798, PEQU_31580, PEQU_25531, PEQU_19426, PEQU_03559, PEQU_09531, PEQU_31564, PEQU_33452, PEQU_20921, PEQU_15519, PEQU_40484, PEQU_27104, PEQU_10124, PEQU_19990, PEQU_15890, PEQU_31350, PEQU_03888, PEQU_28687, PEQU_40768, PEQU_39681, PEQU_40447, PEQU_20319, PEQU_18105, PEQU_02458,
PEQU_04310, PEQU_07695, PEQU_24469, PEQU_01457, PEQU_14530, PEQU_25667, PEQU_15514, PEQU_02670, PEQU_05622, PEQU_10580, PEQU_28762, PEQU_29548, PEQU_01890, PEQU_03695, PEQU_33913, PEQU_29258, PEQU_05814, PEQU_04139, PEQU_06013, PEQU_20617, PEQU_04273, PEQU_00931, PEQU_40706, PEQU_06014, PEQU_27654,
PEQU_42098, PEQU_29255, PEQU_21837, PEQU_17375, PEQU_28516, PEQU_21584, PEQU_17445, PEQU_01851, PEQU_34724, PEQU_15871, PEQU_22585, PEQU_03757, PEQU_17584, PEQU_24758, PEQU_13376, PEQU_09819, PEQU_12167, PEQU_21311, PEQU_39270, PEQU_22958, PEQU_07766, PEQU_36476, PEQU_29264, PEQU_00419, PEQU_37513,
PEQU_31976, PEQU_14054, PEQU_10781, PEQU_25939, PEQU_39122, PEQU_26747, PEQU_27923, PEQU_40684, PEQU_15985, PEQU_10031, PEQU_33764, PEQU_28611, PEQU_40368, PEQU_21270, PEQU_35785, PEQU_20149, PEQU_06408, PEQU_33388, PEQU_09595, PEQU_12294, PEQU_33402, PEQU_42146, PEQU_15517, PEQU_25296, PEQU_19610,
PEQU_39887, PEQU_19179, PEQU_34113, PEQU_07581, PEQU_18364, PEQU_11372, PEQU_30575, PEQU_27449, PEQU_02659, PEQU_11426, PEQU_38217, PEQU_42051, PEQU_15021, PEQU_16447, PEQU_17353, PEQU_15512, PEQU_25554, PEQU_04326, PEQU_17034, PEQU_34573, PEQU_11617, PEQU_42013, PEQU_34089, PEQU_24762, PEQU_11889,
PEQU_01072, PEQU_29929, PEQU_17841, PEQU_04848, PEQU_39030, PEQU_16405, PEQU_30173, PEQU_20153, PEQU_10848, PEQU_34377, PEQU_14978, PEQU_05162, PEQU_29969, PEQU_04290, PEQU_01974, PEQU_27681, PEQU_18260, PEQU_13699, PEQU_11920, PEQU_23970, PEQU_23811, PEQU_36129, PEQU_16336, PEQU_04365, PEQU_40574,
PEQU_17252, PEQU_23562, PEQU_13640, PEQU_29487, PEQU_12327, PEQU_32060, PEQU_15952, PEQU_04232, PEQU_03996, PEQU_25798, PEQU_39047, PEQU_02219, PEQU_12520, PEQU_05979, PEQU_08130, PEQU_24980, PEQU_29364, PEQU_39400, PEQU_40981, PEQU_16171, PEQU_23167, PEQU_05686, PEQU_11979, PEQU_23050, PEQU_11032,
PEQU_13569, PEQU_33832, PEQU_00597, PEQU_28489, PEQU_16870, PEQU_24416, PEQU_13497, PEQU_05255, PEQU_37776, PEQU_15409, PEQU_24108, PEQU_25250, PEQU_13929
